Organism: Solanum tuberosum
Source: MapMan bin assignment (Mercator4 v7, UniTato)

Genes assigned to this bin (1):
- Soltu.DM.08G028520

MapMan bin: Solute transport > carrier-mediated transport > BICAT-type cation transporter activities > manganese/calcium cation transporter *(BICAT1)
Identifier: 24.2.14.1
Parent bin: Solute transport > carrier-mediated transport > BICAT-type cation transporter activities
